A KEGG organism pathway
Organism: Pseudomonas rhodesiae (Prokaryotes > Bacteria > other Gammaproteobacteria > Pseudomonas)
Projected from a reference pathway through KEGG orthologs, so not all of it need apply to this organism.

Genes:
* secY (HRH33_24055): preprotein translocase subunit SecY [K03076]
* secE (HRH33_24220): preprotein translocase subunit SecE [K03073]
* secG (HRH33_22955): preprotein translocase subunit SecG [K03075]
* secD (HRH33_22260): protein translocase subunit SecD [K03072]
* secF (HRH33_22255): protein translocase subunit SecF [K03074]
* yajC (HRH33_22265): preprotein translocase subunit YajC [K03210]
* yidC (HRH33_09075): membrane protein insertase YidC [K03217]
* yidC (HRH33_00885): membrane protein insertase YidC [K03217]
* secA (HRH33_21545): preprotein translocase subunit SecA [K03070; EC 7.4.2.8]
* secB (HRH33_02610): protein-export chaperone SecB [K03071]
* ffh (HRH33_21940): signal recognition particle protein [K03106; EC 3.6.5.4]
* ffs (HRH33_19985): signal recognition particle sRNA small type [K01983]
* ftsY (HRH33_25480): signal recognition particle-docking protein FtsY [K03110]
* HRH33_02820: twin-arginine translocase TatA/TatE family subunit [K03116]
* tatB (HRH33_02815): Sec-independent protein translocase subunit TatB [K03117]
* tatC (HRH33_02810): twin-arginine translocase subunit TatC [K03118]
* lepB (HRH33_06135): signal peptidase I [K03100; EC 3.4.21.89]
* lspA (HRH33_04710): signal peptidase II [K03101; EC 3.4.23.36]

The pathway described above: Protein export - Pseudomonas rhodesiae
KEGG pathway prx03060
Class: Genetic Information Processing > Folding, sorting and degradation

The protein export is the active transport of proteins from the cytoplasm to the exterior of the cell, or to the periplasmic compartment in Gram-negative bacteria. The sec dependent pathway is the general protein export system that transports newly synthesized proteins into or across the cell membrane. The translocation channel is formed from a conserved trimeric membrane protein complex, called the Sec61/SecY complex. The twin-arginine translocation (Tat) pathway is another protein transport system that transports folded proteins in bacteria, archaea, and chloroplasts. Many Tat systems comprise three functionally different membrane proteins, TatA, TatB, and TatC, but TatA and TatE seem to have overlapping functions, with TatA having by far the more important role.
